Clusters of the STRING functional association network
Organism: Xenopus tropicalis
Each line gives the genes, then the name.

tusc3, cdkl5, tnk2, cst3, myom1, spsb3, GRIP2, cisd3, sypl1, ercc6l-2, OSBPL6 -> Mostly uncharacterized, incl. Synaptophysin/synaptoporin, and EGFR receptor inhibitor Mig-6
cdkl5, tnk2, myom1, spsb3, cisd3 -> Mixed, incl. EGFR receptor inhibitor Mig-6, and Dendritic growth cone
ca14-2, stra6l.1, map3k10, psmd7-2, sgsm2 -> Mixed, incl. Vitamin A transport, and Rpn11/EIF3F, C-terminal
dnajc4, rnf38, INSRR, dchs2, dglucy -> Integrin alpha-2, and COMM domain
fbxo21, STOX2, NEPRO, fkbp11, LOC100488959, arhgap42, itgb2, ferd3l, meioc, hsd17b11-2 -> Mixed, incl. Meiosis-specific coiled-coil domain-containing protein MEIOC, and Winged helix Storkhead-box1 domain
fbxo21, STOX2, NEPRO, fkbp11, arhgap42 -> Mixed, incl. Winged helix Storkhead-box1 domain, and Hemimethylated DNA-binding protein YccV like
zswim5, mamld1, LOC101733043, rab30, capn15, usp10-2, appbp2-2, PTPDC1, znf236, zswim6-2, foxp4, foxp2 -> Mixed, incl. Subpallium development, and Thg1 C terminal domain
zswim5, LOC101733043, rab30, usp10-2, appbp2-2, zswim6-2 -> Mixed, incl. Thg1 C terminal domain, and Zinc finger, SWIM-type
mamld1, capn15, PTPDC1, znf236, foxp4, foxp2 -> Mixed, incl. PI5P Regulates TP53 Acetylation, and Protein-tyrosine phosphatase
NBEA, cdc42ep4, map4k5, cdc42se1, SEPTIN7, septin4, LOC733735, tmem51, foxd4l1.2, thrsp, tmem250, cdc42ep3, septin8, ttc13, SEPTIN9, nbeal2, bmp8, polr3gl-2, CDC42BPA, coro2a, LOC100496796, septin11, septin12, LOC100485583, them6, vash2-2, LOC100124990, plp1-2, septin10, sept2-a, septin5, LRBA, baiap2l1, SEPTIN6, ak4, septin2, dclk1-2, cdc42ep2, gja10, tmem220, foxi2, krt18.2, MAP4K1, CDC42BPB, LURAP1, nbeal1 -> Mixed, incl. Septin complex, and P21-Rho-binding domain
cdc42ep4, cdc42se1, SEPTIN7, septin4, LOC733735, foxd4l1.2, tmem250, septin8, ttc13, SEPTIN9, CDC42BPA, LOC100496796, septin11, septin12, LOC100485583, vash2-2, plp1-2, septin10, sept2-a, septin5, baiap2l1, SEPTIN6, septin2, dclk1-2, cdc42ep2, foxi2, CDC42BPB, LURAP1 -> Mixed, incl. Septin complex, and P21-Rho-binding domain
SEPTIN7, septin4, LOC733735, foxd4l1.2, tmem250, septin8, ttc13, SEPTIN9, septin11, septin12, LOC100485583, plp1-2, septin10, sept2-a, septin5, SEPTIN6, septin2, cdc42ep2 -> Septin complex, and Regulation of pseudopodium assembly
SEPTIN7, septin4, tmem250, septin8, SEPTIN9, septin12, septin10, sept2-a, septin5, SEPTIN6, septin2 -> Septin complex
SEPTIN7, septin8, septin10, sept2-a, septin5, septin2 -> Septin complex
cdc42ep4, cdc42se1, vash2-2, baiap2l1, CDC42BPB -> CRIB domain, and KELK-motif containing domain of MRCK Ser/Thr protein kinase
NBEA, map4k5, tmem51, thrsp, cdc42ep3, nbeal2, coro2a, LOC100124990, LRBA, ak4, gja10, krt18.2, MAP4K1, nbeal1 -> Mixed, incl. Neurobeachin/BDCP, DUF4704 alpha solenoid region, and MAP kinase kinase kinase kinase activity
tmem51, cdc42ep3, nbeal2, coro2a, gja10, nbeal1 -> Mixed, incl. Domain of unknown function (DUF4800), and Cytoskeletal regulatory protein binding
NBEA, map4k5, LRBA, ak4, MAP4K1 -> Neurobeachin-like, DUF1088, and MAP kinase kinase kinase kinase activity
KBTBD12, KCNG3, eml4, bend2, LOC100485482, prdm15, tmem43, hsf2.2, SYT9, mast1-2, cisd1, LZTS3, LOC100489670, SIPA1L1, sipa1, SPATA48, VWC2, nek4, pkdcc.2, PRR35, mctp1, coa1, klhdc8a, nek3, TOGARAM2, mast1, sipa1l3, cmc2, rnf32, tp53i11, KIAA0100, TTC9, mark1, pkdcc.1, rtn2, dmpk, sec24b-2, togaram1, SIPA1L2, znf865-2, creld1 -> Mostly uncharacterized, incl. Rap/ran-GAP, and Cellularization cleavage furrow
KBTBD12, KCNG3, eml4, tmem43, LOC100489670, SIPA1L1, sipa1, SPATA48, VWC2, pkdcc.2, PRR35, coa1, klhdc8a, nek3, TOGARAM2, TTC9, mark1, pkdcc.1, rtn2, dmpk, togaram1, SIPA1L2, znf865-2, creld1 -> Mixed, incl. Rap/ran-GAP, and Cellularization cleavage furrow
KBTBD12, KCNG3, eml4, tmem43, SPATA48, VWC2, pkdcc.2, PRR35, coa1, klhdc8a, TOGARAM2, pkdcc.1, togaram1, SIPA1L2, znf865-2, creld1 -> Mixed, incl. Cellularization cleavage furrow, and Protein-kinase domain of FAM69
KBTBD12, KCNG3, eml4, tmem43, SPATA48, VWC2, PRR35, togaram1, SIPA1L2, znf865-2 -> Mixed, incl. XMAP215/Dis1 proteins, such as Alp14 and XMAP215, increase microtubules dynamic polymerization rates by recruiting soluble αβ-tubulin via their conserved TOG domains to polymerizing microtubule plus ends., and Cellularization cleavage furrow
KBTBD12, KCNG3, tmem43, PRR35, SIPA1L2 -> Mixed, incl. C-terminal domain of SPAR protein, and BTB/POZ domain
LOC100489670, SIPA1L1, TTC9, mark1, rtn2, dmpk -> Mixed, incl. 60S ribosomal protein L10P, insertion domain, and C-terminal domain of SPAR protein
nmnat2, nmrk1, naprt, QPRT, nmrk2 -> Ribosylnicotinamide kinase activity, and Nicotinate-nucleotide diphosphorylase (carboxylating) activity
bend2, prdm15, SYT9, mast1-2, LZTS3, nek4, mctp1, mast1, sipa1l3, cmc2, rnf32, tp53i11, KIAA0100 -> Mostly uncharacterized, incl. Glycoside hydrolase, family 23, and Cytochrome c oxidase biogenesis protein Cmc1 like
bend2, prdm15, nek4, cmc2, tp53i11 -> Mixed, incl. Cytochrome c oxidase biogenesis protein Cmc1 like, and Regulation of stem cell division
LZTS3, mctp1, sipa1l3, rnf32, KIAA0100 -> Mixed, incl. Glycoside hydrolase, family 23, and C-terminal domain of SPAR protein
dnajb13, bco2l, mxra7, tmem117, rad18-2, phactr4, rhbdd3, hsf5, cdk18, LOC100494633, KLHL26, tmem39a, ODF3L2, tmem26, sumf2, XXYLT1, znf462, slc37a3, pofut1, poglut3, slc2a13, GXYLT1, ccdc169, reep6, tmem161a, gab3, VPS13B, rhbdd2, ckap4, plcd3, tmem161b, ildr2, rhbdd1, gxylt2, atraid, erich3, popdc3, fam118b, c11orf95, rab41, tmem38a, bicd2l, PCYOX1L, klhl31, NAALADL2, fam102a, TAFA3, KLHL34, LOC100494403, hdgfl2, tmem39b, exd1 -> Mostly uncharacterized, incl. UDP-xylosyltransferase activity, and Cullin family protein binding
dnajb13, phactr4, rhbdd3, hsf5, LOC100494633, KLHL26, tmem39a, ODF3L2, tmem26, reep6, tmem161a, gab3, rhbdd2, ckap4, plcd3, ildr2, rhbdd1, erich3, popdc3, fam118b, c11orf95, rab41, tmem38a, klhl31, fam102a, KLHL34, LOC100494403, hdgfl2, tmem39b -> Mostly uncharacterized, incl. Putative transmembrane protein, and Rhomboid family
dnajb13, phactr4, rhbdd3, hsf5, LOC100494633, tmem39a, reep6, tmem161a, rhbdd2, ckap4, ildr2, rhbdd1, popdc3, fam118b, c11orf95, rab41, tmem38a, klhl31, LOC100494403, hdgfl2, tmem39b -> Mostly uncharacterized, incl. Putative transmembrane protein, and Rhomboid family
rhbdd3, tmem39a, reep6, tmem161a, rhbdd2, ckap4, rhbdd1, fam118b, c11orf95, tmem38a, klhl31, tmem39b -> Mixed, incl. Putative transmembrane protein, and Rhomboid family
rhbdd3, tmem39a, reep6, rhbdd2, fam118b, c11orf95, tmem39b -> Mixed, incl. Putative transmembrane protein, and TB2/DP1/HVA22-related protein
tmem161a, ckap4, rhbdd1, tmem38a, klhl31 -> Mixed, incl. TRIC channel, and Predicted transmembrane protein 161AB
dnajb13, hsf5, ildr2, popdc3, rab41, hdgfl2 -> Mixed, incl. Popeye protein, and Lens epithelium-derived growth factor (LEDGF)
KLHL26, ODF3L2, plcd3, erich3, fam102a -> Mixed, incl. N-terminal C2 in EEIG1 and EHBP1 proteins, and Sperm-tail PG-rich repeat
bco2l, mxra7, tmem117, rad18-2, cdk18, sumf2, XXYLT1, znf462, slc37a3, pofut1, poglut3, slc2a13, GXYLT1, ccdc169, VPS13B, tmem161b, gxylt2, atraid, bicd2l, PCYOX1L, NAALADL2, TAFA3, exd1 -> Mixed, incl. UDP-xylosyltransferase activity, and TMEM117 protein family
bco2l, mxra7, tmem117, rad18-2, cdk18, sumf2, slc37a3, slc2a13, ccdc169, tmem161b, atraid, NAALADL2, TAFA3 -> Mixed, incl. TMEM117 protein family, and Rubicon Homology Domain
mxra7, cdk18, sumf2, slc37a3, tmem161b, atraid -> Mixed, incl. Rubicon Homology Domain, and Sulfatase-modifying factor enzyme 1
tmem117, rad18-2, slc2a13, NAALADL2, TAFA3 -> TMEM117 protein family, and TAFA family
